# Vesicle trafficking > exocytic trafficking > exocytosis regulation > regulatory protein (SCAMP)

Organism: Quercus lobata
Source: MapMan bin assignment (PLAZA 5.0)

Genes assigned to this bin (4):
QL05p038235, QL08p037596, QL12p000270, QL05p038223

Identifier: 22.5.2.2
Parent bin: Vesicle trafficking > exocytic trafficking > exocytosis regulation
